Organism: Limisphaera ngatamarikiensis. Proteins placed by automatic annotation (unreviewed entries).

Other members. Genes: G4L39_02790 (A0A6M1RS54)

Pathway: UDP-alpha-D-xylose biosynthesis (nucleotide-sugar biosynthesis) in Limisphaera ngatamarikiensis.
